Gut microbiome atlas model msp_0707: Pentose and glucuronate interconversions
Organism: unclassified Clostridiales Family XIII. Incertae Sedis (metagenomic species pangenome msp_0707)
10 reactions.
The model file names no subsystems; reactions are grouped by the subsystem or pathway that their identifiers have in BiGG, VMH, KEGG or MetaCyc, so a group may be only a fragment of its pathway.

reaction | equation | compartment | EC | gene rule | PMID
2,5-dioxopentanoate:NADP+ 5-oxidoreductase | H2O + NADP + 2,5-Dioxopentanoate -> NADPH + 2-Oxoglutarate + 2 H+ | cytosol | 1.2.1.26 | - | -
D-Ribitol-5-phosphate:NADP+ 2-oxidoreductase | NADP + Ribitol 5-phosphate <-> NADPH + H+ + D-Ribulose5-phosphate | cytosol | 1.1.1.137 | - | -
ATP:D-ribulose 5-phosphotransferase | ATP + D-Ribulose -> ADP + D-Ribulose5-phosphate | cytosol | 2.7.1.16, 2.7.1.47 | - | -
2-Dehydro-3-deoxy-D-gluconate:NAD+ 5-oxidoreductase | NADH + H+ + 2,5-Diketo-3-deoxy-D-gluconate -> NAD + 2-keto-3-deoxygluconate | cytosol | 1.1.1.125, 1.1.1.127 | - | -
ATP:D-xylulose 5-phosphotransferase | ATP + D-Lyxulose -> ADP + D-Xylulose5-phosphate | cytosol | 2.7.1.17 | - | -
ATP:L-ribulose 5-phosphotransferase | ATP + L-Ribulose -> ADP + L-ribulose-5-phosphate | cytosol | 2.7.1.16 | - | -
CTP:D-ribitol-5-phosphate cytidylyltransferase | CTP + Ribitol 5-phosphate <-> PPi + CDP-ribitol | cytosol | 2.7.7.40 | - | -
D-mannonate hydro-lyase | D-Mannonate -> H2O + 2-keto-3-deoxygluconate | cytosol | 4.2.1.8 | - | -
UDPglucuronate beta-D-glucuronosyltransferase (acceptor-unspecific) | UDPglucuronate + ROH <-> UDP + Glucuronide | cytosol | 2.4.1.17 | - | -
beta-D-Glucuronoside glucuronosohydrolase | H2O + Glucuronide -> Alcohol + Glucuronate | cytosol | 3.2.1.31 | - | -